UMP biosynthesis via salvage pathway in Shimwellia blattae DSM 4481 = NBRC 105725

Class: Pyrimidine metabolism. Proteins placed by automatic annotation (unreviewed entries).

Sub-pathway: UMP from uridine
Step 1 of 1: uridine/cytidine kinase (EC 2.7.1.48). Genes: udk (EBL_c14420, I2B7P0)
  cytidine + ATP = CMP + ADP + H(+) [RHEA:24674]
  uridine + ATP = UMP + ADP + H(+) [RHEA:16825]

Sub-pathway: uracil from uridine (phosphorylase route)
Step 1 of 1: uridine phosphorylase (EC 2.4.2.3); pyrimidine-nucleoside phosphorylase (EC 2.4.2.2). Genes: udp (EBL_c37590, I2BE44)
  uridine + phosphate = alpha-D-ribose 1-phosphate + uracil [RHEA:24388]

Sub-pathway: UMP from uracil
Step 1 of 1: uracil phosphoribosyltransferase (EC 2.4.2.9). Genes: upp (EBL_c10620, I2B6L8)
  UMP + diphosphate = 5-phospho-alpha-D-ribose 1-diphosphate + uracil [RHEA:13017]
